# Protein translocation > mitochondrion > inner mitochondrion membrane presequence-dependent insertion system

Organism: Lonicera japonica
Source: MapMan bin assignment (PLAZA 5.0)

Protein translocation > mitochondrion > inner mitochondrion membrane presequence-dependent insertion system > membrane insertase (Oxa1) (1):
- Lj8A208G55

Identifier: 23.2.5
Parent bin: Protein translocation > mitochondrion
Child terms with annotated genes: Protein translocation > mitochondrion > inner mitochondrion membrane presequence-dependent insertion system > membrane insertase (Oxa1) (1)
